Organism: Acidiplasma sp., genome GCF_031201125.1 (Thermoplasmatota); 4 of 7 orthologous groups of one pathway present.

- NrdD, Anaerobic ribonucleoside-triphosphate reductase (COG1328; EC 1.1.98.6): RE470_RS07645 (WP_082180450.1, 1141 aa)
  a ribonucleoside 5'-triphosphate + formate + H(+) = a 2'-deoxyribonucleoside 5'-triphosphate + CO2 + H2O
- Dcd, dCTP deaminase (COG0717; EC 3.5.4.13): RE470_RS03500 (WP_048100995.1, 144 aa)
  dCTP + H2O + H(+) = dUTP + NH4(+)
- ThyX, Thymidylate synthase, FAD-dependent (COG1351; EC 2.1.1.148): RE470_RS03915 (WP_048100867.1, 514 aa)
  dUMP + (6R)-5,10-methylene-5,6,7,8-tetrahydrofolate + NADPH + H(+) = dTMP + (6S)-5,6,7,8-tetrahydrofolate + NADP(+)
- Tmk, Thymidylate kinase (COG0125; EC 2.7.4.9): RE470_RS06015 (WP_052656835.1, 207 aa)
  dTMP + ATP = dTDP + ADP
Not found in this genome: Dut (COG0756), Dut2 (COG4508), ThyA (COG0207)

Pathway or system: Thymidylate biosynthesis.
